Organism: Populus trichocarpa
Source: MapMan bin assignment (PLAZA 5.0)

Genes assigned to this bin (1):
- LOC7489320 (DNAJ protein JJJ1 homolog)

MapMan bin: Protein homeostasis > protein quality control > ribosome-associated chaperone activities > co-chaperone (Jjj1)
Identifier: 19.1.2.2
Parent bin: Protein homeostasis > protein quality control > ribosome-associated chaperone activities
